A KEGG organism pathway
Organism: Cellulosimicrobium protaetiae (Prokaryotes > Bacteria > Actinomycetota > Cellulosimicrobium)
Projected from a reference pathway through KEGG orthologs, so not all of it need apply to this organism.

## Reaction sequence 1
1) Acetyl-CoA + Oxaloacetate <=> Citrate. Citrate + CoA <=> Acetyl-CoA + H2O + Oxaloacetate (R00351, EC 2.3.3.1). Catalysed by citrate synthase: FIC82_015170, FIC82_005460.
2) Citrate <=> Isocitrate. Citrate <=> cis-Aconitate + H2O (R01325, EC 4.2.1.3). Catalysed by aconitate hydratase: acnA (FIC82_012790). Then: Isocitrate <=> cis-Aconitate + H2O (R01900, EC 4.2.1.3). Catalysed by aconitate hydratase: acnA. Alternatively: Citrate <=> Isocitrate (R01324, EC 4.2.1.3). Catalysed by aconitate hydratase: acnA.
3) Isocitrate => 2-Oxoglutarate. Isocitrate + NADP+ <=> Oxalosuccinate + NADPH + H+ (R01899, EC 1.1.1.42). Catalysed by isocitrate dehydrogenase: FIC82_016090. Then: Oxalosuccinate <=> 2-Oxoglutarate + CO2 (R00268, EC 1.1.1.42). Catalysed by isocitrate dehydrogenase: FIC82_016090. Alternatively: Isocitrate + NADP+ <=> 2-Oxoglutarate + CO2 + NADPH + H+ (R00267, EC 1.1.1.42). Catalysed by isocitrate dehydrogenase: FIC82_016090.
4) 2-Oxoglutarate + Enzyme N6-(lipoyl)lysine => [Dihydrolipoyllysine-residue succinyltransferase] S-succinyldihydrolipoyllysine. 2-Oxoglutarate + Thiamin diphosphate <=> 3-Carboxy-1-hydroxypropyl-ThPP + CO2 (R00621, EC 1.2.4.2). Catalysed by multifunctional 2-oxoglutarate metabolism enzyme: FIC82_008050. Then: 3-Carboxy-1-hydroxypropyl-ThPP + Enzyme N6-(lipoyl)lysine <=> [Dihydrolipoyllysine-residue succinyltransferase] S-succinyldihydrolipoyllysine + Thiamin diphosphate (R03316, EC 1.2.4.2). Catalysed by multifunctional 2-oxoglutarate metabolism enzyme: FIC82_008050. Alternatively: 2-Oxoglutarate + Enzyme N6-(lipoyl)lysine <=> [Dihydrolipoyllysine-residue succinyltransferase] S-succinyldihydrolipoyllysine + CO2 (R01700, EC 1.2.4.2). Catalysed by multifunctional 2-oxoglutarate metabolism enzyme: FIC82_008050.
5) [Dihydrolipoyllysine-residue succinyltransferase] S-succinyldihydrolipoyllysine <=> Succinyl-CoA + Enzyme N6-(dihydrolipoyl)lysine. Succinyl-CoA + Enzyme N6-(dihydrolipoyl)lysine <=> CoA + [Dihydrolipoyllysine-residue succinyltransferase] S-succinyldihydrolipoyllysine (R02570, EC 2.3.1.61). Catalysed by multifunctional 2-oxoglutarate metabolism enzyme: FIC82_008050.
6) Enzyme N6-(dihydrolipoyl)lysine <=> Enzyme N6-(lipoyl)lysine. Enzyme N6-(dihydrolipoyl)lysine + NAD+ <=> Enzyme N6-(lipoyl)lysine + NADH + H+ (R07618, EC 1.8.1.4). Catalysed by dihydrolipoyl dehydrogenase: lpdA (FIC82_009090), lpdA (FIC82_010300).
7) Succinyl-CoA <=> Succinate. ATP + Succinate + CoA <=> ADP + Orthophosphate + Succinyl-CoA (R00405, EC 6.2.1.5). Catalysed by succinyl-CoA synthetase alpha subunit: sucD (FIC82_016160); succinyl-CoA synthetase beta subunit: sucC (FIC82_016165).
8) Succinate <=> Fumarate. Quinone + Succinate <=> Hydroquinone + Fumarate (R02164, EC 1.3.5.1). Catalysed by succinate dehydrogenase flavoprotein subunit: FIC82_015080, FIC82_016990; succinate dehydrogenase iron-sulfur subunit: FIC82_015085; succinate dehydrogenase cytochrome b subunit: sdhC (FIC82_015070); succinate dehydrogenase membrane anchor subunit: FIC82_015075; succinate dehydrogenase flavoprotein subunit: FIC82_019670; succinate dehydrogenase iron-sulfur subunit: FIC82_019665.
9) Fumarate <=> (S)-Malate. (S)-Malate <=> Fumarate + H2O (R01082, EC 4.2.1.2). Catalysed by fumarate hydratase, class II: FIC82_015325.
10) (S)-Malate => Oxaloacetate. (S)-Malate + NAD+ <=> Oxaloacetate + NADH + H+ (R00342, EC 1.1.1.37). Catalysed by malate dehydrogenase: FIC82_016085. Alternatively: (S)-Malate + Quinone <=> Oxaloacetate + Hydroquinone (R00361, EC 1.1.5.4). Catalysed by malate dehydrogenase (quinone): mqo (FIC82_009470).

## Reaction sequence 2
1) Pyruvate + Thiamin diphosphate => 2-(alpha-Hydroxyethyl)thiamine diphosphate. Pyruvate + Thiamin diphosphate <=> 2-(alpha-Hydroxyethyl)thiamine diphosphate + CO2 (R00014, EC 1.2.4.1). Catalysed by pyruvate dehydrogenase E1 component: aceE (FIC82_010020).
2) 2-(alpha-Hydroxyethyl)thiamine diphosphate + Enzyme N6-(lipoyl)lysine <=> [Dihydrolipoyllysine-residue acetyltransferase] S-acetyldihydrolipoyllysine + Thiamin diphosphate (R03270, EC 1.2.4.1). Catalysed by pyruvate dehydrogenase E1 component: aceE.
3) [Dihydrolipoyllysine-residue acetyltransferase] S-acetyldihydrolipoyllysine <=> Acetyl-CoA + Enzyme N6-(dihydrolipoyl)lysine. Acetyl-CoA + Enzyme N6-(dihydrolipoyl)lysine <=> CoA + [Dihydrolipoyllysine-residue acetyltransferase] S-acetyldihydrolipoyllysine (R02569, EC 2.3.1.12). Catalysed by pyruvate dehydrogenase E2 component (dihydrolipoyllysine-residue acetyltransferase): sucB (FIC82_010295).
* Alternative to steps 1-3: Pyruvate => Acetyl-CoA. Pyruvate + CoA + NAD+ <=> Acetyl-CoA + CO2 + NADH + H+ (R00209, EC 1.2.1.104). Catalysed by pyruvate dehydrogenase E1 component: aceE; dihydrolipoyl dehydrogenase: lpdA; pyruvate dehydrogenase E2 component (dihydrolipoyllysine-residue acetyltransferase): sucB.
4) Enzyme N6-(dihydrolipoyl)lysine <=> Enzyme N6-(lipoyl)lysine. Reaction R07618 (lpdA), as in step 6 of reaction sequence 1.

## Further reactions
* Oxaloacetate => Phosphoenolpyruvate. GTP + Oxaloacetate <=> GDP + Phosphoenolpyruvate + CO2 (R00431, EC 4.1.1.32). Catalysed by phosphoenolpyruvate carboxykinase (GTP): FIC82_017515.
* Oxaloacetate => Phosphoenolpyruvate. ITP + Oxaloacetate <=> IDP + Phosphoenolpyruvate + CO2 (R00726, EC 4.1.1.32). Catalysed by phosphoenolpyruvate carboxykinase (GTP): FIC82_017515.
* Pyruvate => Oxaloacetate. ATP + Pyruvate + HCO3- <=> ADP + Orthophosphate + Oxaloacetate (R00344, EC 6.4.1.1). Catalysed by pyruvate carboxylase: FIC82_012065.

## Compounds on the reference map, across all species
Pyruvate; Acetyl-CoA; 2-Oxoglutarate; Oxaloacetate; Succinate; Thiamin diphosphate; Phosphoenolpyruvate; Succinyl-CoA; Fumarate; (S)-Malate; Citrate; Isocitrate; cis-Aconitate; 2-(alpha-Hydroxyethyl)thiamine diphosphate; Oxalosuccinate; 3-Carboxy-1-hydroxypropyl-ThPP; Enzyme N6-(lipoyl)lysine; Enzyme N6-(dihydrolipoyl)lysine; [Dihydrolipoyllysine-residue succinyltransferase] S-succinyldihydrolipoyllysine; [Dihydrolipoyllysine-residue acetyltransferase] S-acetyldihydrolipoyllysine

This pathway is Citrate cycle (TCA cycle) - Cellulosimicrobium protaetiae.
KEGG pathway cprt00020
Class: Metabolism > Carbohydrate metabolism

The citrate cycle (TCA cycle, Krebs cycle) is an important aerobic pathway for the final steps of the oxidation of carbohydrates and fatty acids. The cycle starts with acetyl-CoA, the activated form of acetate, derived from glycolysis and pyruvate oxidation for carbohydrates and from beta oxidation of fatty acids. The two-carbon acetyl group in acetyl-CoA is transferred to the four-carbon compound of oxaloacetate to form the six-carbon compound of citrate. In a series of reactions two carbons in citrate are oxidized to CO2 and the reaction pathway supplies NADH for use in the oxidative phosphorylation and other metabolic processes. The pathway also supplies important precursor metabolites including 2-oxoglutarate. At the end of the cycle the remaining four-carbon part is transformed back to oxaloacetate. According to the genome sequence data, many organisms seem to lack genes for the full cycle, but contain genes for specific segments.

## Modules complete in this genome
* Citrate cycle, first carbon oxidation, oxaloacetate => 2-oxoglutarate (M00010)
* Citrate cycle, second carbon oxidation, 2-oxoglutarate => oxaloacetate (M00011)
* Citrate cycle (TCA cycle, Krebs cycle) (M00009)
* Pyruvate oxidation, pyruvate => acetyl-CoA (M00307)
* Methylcitrate cycle (M00982)

## Related pathways
* Glycolysis / Gluconeogenesis; Ascorbate and aldarate metabolism; Fatty acid biosynthesis; Fatty acid degradation; Oxidative phosphorylation; Arginine biosynthesis; Alanine, aspartate and glutamate metabolism; Valine, leucine and isoleucine degradation; Tyrosine metabolism; D-Amino acid metabolism; Glyoxylate and dicarboxylate metabolism
